GMP biosynthesis via salvage pathway in Falsiroseomonas bella

Class: Purine metabolism. Proteins placed by automatic annotation (unreviewed entries).

Sub-pathway: GMP from guanine
Step 1 of 1: hypoxanthine phosphoribosyltransferase (EC 2.4.2.8); xanthine phosphoribosyltransferase (EC 2.4.2.22). Genes: gpt (DFH01_14245, A0A317FCU7)
  IMP + diphosphate = hypoxanthine + 5-phospho-alpha-D-ribose 1-diphosphate [RHEA:17973]
  GMP + diphosphate = guanine + 5-phospho-alpha-D-ribose 1-diphosphate [RHEA:25424]
  XMP + diphosphate = xanthine + 5-phospho-alpha-D-ribose 1-diphosphate [RHEA:10800]
